Regulon: orange1.1g032112m.g targets
Species: Citrus sinensis
Database: PlantRegMap
Method: promoter scan with the factor's binding motif, no further support

Genes with the motif in their promoter (1304):
orange1.1g000012m.g, orange1.1g000090m.g, orange1.1g000127m.g, orange1.1g000301m.g, orange1.1g000316m.g, orange1.1g000414m.g, orange1.1g000702m.g, orange1.1g000717m.g, orange1.1g000734m.g, orange1.1g000808m.g, orange1.1g000859m.g, orange1.1g001013m.g, orange1.1g001071m.g, orange1.1g001156m.g, orange1.1g001174m.g, orange1.1g001225m.g, orange1.1g001235m.g, orange1.1g001249m.g, orange1.1g001270m.g, orange1.1g001320m.g, orange1.1g001349m.g, orange1.1g001365m.g, orange1.1g001380m.g, orange1.1g001412m.g, orange1.1g001429m.g,
orange1.1g001492m.g, orange1.1g001604m.g, orange1.1g001613m.g, orange1.1g001709m.g, orange1.1g001712m.g, orange1.1g001800m.g, orange1.1g001820m.g, orange1.1g001954m.g, orange1.1g002006m.g, orange1.1g002030m.g, orange1.1g002154m.g, orange1.1g002166m.g, orange1.1g002211m.g, orange1.1g002276m.g, orange1.1g002352m.g, orange1.1g002360m.g, orange1.1g002402m.g, orange1.1g002433m.g, orange1.1g002536m.g, orange1.1g002600m.g, orange1.1g002633m.g, orange1.1g002716m.g, orange1.1g002746m.g, orange1.1g002754m.g, orange1.1g002759m.g,
orange1.1g002770m.g, orange1.1g002782m.g, orange1.1g002790m.g, orange1.1g002809m.g, orange1.1g002836m.g, orange1.1g002849m.g, orange1.1g002884m.g, orange1.1g002895m.g, orange1.1g002900m.g, orange1.1g002923m.g, orange1.1g002999m.g, orange1.1g003052m.g, orange1.1g003150m.g, orange1.1g003191m.g, orange1.1g003346m.g, orange1.1g003362m.g, orange1.1g003442m.g, orange1.1g003444m.g, orange1.1g003478m.g, orange1.1g003511m.g, orange1.1g003558m.g, orange1.1g003638m.g, orange1.1g003663m.g, orange1.1g003766m.g, orange1.1g003903m.g,
orange1.1g003932m.g, orange1.1g003948m.g, orange1.1g004111m.g, orange1.1g004133m.g, orange1.1g004188m.g, orange1.1g004294m.g, orange1.1g004517m.g, orange1.1g004566m.g, orange1.1g004720m.g, orange1.1g004723m.g, orange1.1g004750m.g, orange1.1g004849m.g, orange1.1g004853m.g, orange1.1g005214m.g, orange1.1g005242m.g, orange1.1g005295m.g, orange1.1g005372m.g, orange1.1g005440m.g, orange1.1g005443m.g, orange1.1g005476m.g, orange1.1g005564m.g, orange1.1g005589m.g, orange1.1g005591m.g, orange1.1g005610m.g, orange1.1g005707m.g,
orange1.1g005793m.g, orange1.1g005843m.g, orange1.1g005857m.g, orange1.1g005872m.g, orange1.1g005894m.g, orange1.1g005934m.g, orange1.1g006120m.g, orange1.1g006141m.g, orange1.1g006373m.g, orange1.1g006503m.g, orange1.1g006516m.g, orange1.1g006762m.g, orange1.1g006821m.g, orange1.1g006927m.g, orange1.1g006938m.g, orange1.1g006946m.g, orange1.1g006971m.g, orange1.1g006972m.g, orange1.1g007149m.g, orange1.1g007197m.g, orange1.1g007246m.g, orange1.1g007248m.g, orange1.1g007261m.g, orange1.1g007262m.g, orange1.1g007288m.g,
orange1.1g007397m.g, orange1.1g007429m.g, orange1.1g007525m.g, orange1.1g007630m.g, orange1.1g007654m.g, orange1.1g007796m.g, orange1.1g007839m.g, orange1.1g007852m.g, orange1.1g007869m.g, orange1.1g007895m.g, orange1.1g007913m.g, orange1.1g007943m.g, orange1.1g008060m.g, orange1.1g008094m.g, orange1.1g008096m.g, orange1.1g008104m.g, orange1.1g008127m.g, orange1.1g008129m.g, orange1.1g008167m.g, orange1.1g008185m.g, orange1.1g008187m.g, orange1.1g008252m.g, orange1.1g008275m.g, orange1.1g008300m.g, orange1.1g008314m.g,
orange1.1g008363m.g, orange1.1g008428m.g, orange1.1g008520m.g, orange1.1g008559m.g, orange1.1g008561m.g, orange1.1g008728m.g, orange1.1g008842m.g, orange1.1g008925m.g, orange1.1g008955m.g, orange1.1g008964m.g, orange1.1g009051m.g, orange1.1g009085m.g, orange1.1g009174m.g, orange1.1g009225m.g, orange1.1g009303m.g, orange1.1g009393m.g, orange1.1g009432m.g, orange1.1g009577m.g, orange1.1g009588m.g, orange1.1g009605m.g, orange1.1g009631m.g, orange1.1g009755m.g, orange1.1g009772m.g, orange1.1g009804m.g, orange1.1g009933m.g,
orange1.1g009956m.g, orange1.1g010062m.g, orange1.1g010192m.g, orange1.1g010263m.g, orange1.1g010403m.g, orange1.1g010434m.g, orange1.1g010479m.g, orange1.1g010520m.g, orange1.1g010653m.g, orange1.1g010704m.g, orange1.1g010726m.g, orange1.1g010995m.g, orange1.1g011151m.g, orange1.1g011176m.g, orange1.1g011193m.g, orange1.1g011238m.g, orange1.1g011373m.g, orange1.1g011431m.g, orange1.1g011439m.g, orange1.1g011469m.g, orange1.1g011535m.g, orange1.1g011578m.g, orange1.1g011645m.g, orange1.1g011666m.g, orange1.1g011687m.g,
orange1.1g011714m.g, orange1.1g011737m.g, orange1.1g011935m.g, orange1.1g011942m.g, orange1.1g011955m.g, orange1.1g012004m.g, orange1.1g012080m.g, orange1.1g012231m.g, orange1.1g012327m.g, orange1.1g012562m.g, orange1.1g012577m.g, orange1.1g012594m.g, orange1.1g012689m.g, orange1.1g012739m.g, orange1.1g012777m.g, orange1.1g012973m.g, orange1.1g012982m.g, orange1.1g012996m.g, orange1.1g013184m.g, orange1.1g013220m.g, orange1.1g013222m.g, orange1.1g013228m.g, orange1.1g013298m.g, orange1.1g013369m.g, orange1.1g013395m.g,
orange1.1g013402m.g, orange1.1g013435m.g, orange1.1g013439m.g, orange1.1g013519m.g, orange1.1g013633m.g, orange1.1g013745m.g, orange1.1g013805m.g, orange1.1g013868m.g, orange1.1g013898m.g, orange1.1g013905m.g, orange1.1g013966m.g, orange1.1g014022m.g, orange1.1g014056m.g, orange1.1g014069m.g, orange1.1g014075m.g, orange1.1g014140m.g, orange1.1g014174m.g, orange1.1g014178m.g, orange1.1g014186m.g, orange1.1g014202m.g, orange1.1g014204m.g, orange1.1g014247m.g, orange1.1g014248m.g, orange1.1g014266m.g, orange1.1g014276m.g,
orange1.1g014325m.g, orange1.1g014356m.g, orange1.1g014360m.g, orange1.1g014438m.g, orange1.1g014480m.g, orange1.1g014482m.g, orange1.1g014513m.g, orange1.1g014551m.g, orange1.1g014638m.g, orange1.1g014693m.g, orange1.1g014765m.g, orange1.1g014823m.g, orange1.1g014869m.g, orange1.1g014892m.g, orange1.1g015047m.g, orange1.1g015176m.g, orange1.1g015179m.g, orange1.1g015203m.g, orange1.1g015207m.g, orange1.1g015239m.g, orange1.1g015337m.g, orange1.1g015364m.g, orange1.1g015429m.g, orange1.1g015489m.g, orange1.1g015512m.g,
orange1.1g015516m.g, orange1.1g015643m.g, orange1.1g015722m.g, orange1.1g015772m.g, orange1.1g015777m.g, orange1.1g015883m.g, orange1.1g016076m.g, orange1.1g016078m.g, orange1.1g016095m.g, orange1.1g016175m.g, orange1.1g016202m.g, orange1.1g016325m.g, orange1.1g016349m.g, orange1.1g016370m.g, orange1.1g016454m.g, orange1.1g016458m.g, orange1.1g016506m.g, orange1.1g016553m.g, orange1.1g016624m.g, orange1.1g016655m.g, orange1.1g016702m.g, orange1.1g016757m.g, orange1.1g016767m.g, orange1.1g016774m.g, orange1.1g016972m.g,
orange1.1g017046m.g, orange1.1g017122m.g, orange1.1g017149m.g, orange1.1g017213m.g, orange1.1g017225m.g, orange1.1g017236m.g, orange1.1g017237m.g, orange1.1g017274m.g, orange1.1g017299m.g, orange1.1g017316m.g, orange1.1g017376m.g, orange1.1g017449m.g, orange1.1g017502m.g, orange1.1g017532m.g, orange1.1g017582m.g, orange1.1g017593m.g, orange1.1g017598m.g, orange1.1g017624m.g, orange1.1g017653m.g, orange1.1g017740m.g, orange1.1g017790m.g, orange1.1g017895m.g, orange1.1g017996m.g, orange1.1g018028m.g, orange1.1g018034m.g,
orange1.1g018069m.g, orange1.1g018077m.g, orange1.1g018104m.g, orange1.1g018107m.g, orange1.1g018215m.g, orange1.1g018242m.g, orange1.1g018255m.g, orange1.1g018312m.g, orange1.1g018369m.g, orange1.1g018428m.g, orange1.1g018495m.g, orange1.1g018532m.g, orange1.1g018535m.g, orange1.1g018555m.g, orange1.1g018585m.g, orange1.1g018628m.g, orange1.1g018633m.g, orange1.1g018669m.g, orange1.1g018769m.g, orange1.1g018815m.g, orange1.1g018817m.g, orange1.1g018979m.g, orange1.1g018992m.g, orange1.1g019002m.g, orange1.1g019049m.g,
orange1.1g019063m.g, orange1.1g019072m.g, orange1.1g019118m.g, orange1.1g019162m.g, orange1.1g019213m.g, orange1.1g019282m.g, orange1.1g019303m.g, orange1.1g019375m.g, orange1.1g019376m.g, orange1.1g019444m.g, orange1.1g019462m.g, orange1.1g019468m.g, orange1.1g019585m.g, orange1.1g019608m.g, orange1.1g019619m.g, orange1.1g019623m.g, orange1.1g019634m.g, orange1.1g019682m.g, orange1.1g019748m.g, orange1.1g019833m.g, orange1.1g020010m.g, orange1.1g020076m.g, orange1.1g020097m.g, orange1.1g020120m.g, orange1.1g020190m.g,
orange1.1g020220m.g, orange1.1g020272m.g, orange1.1g020277m.g, orange1.1g020289m.g, orange1.1g020373m.g, orange1.1g020410m.g, orange1.1g020421m.g, orange1.1g020440m.g, orange1.1g020901m.g, orange1.1g020992m.g, orange1.1g021061m.g, orange1.1g021090m.g, orange1.1g021164m.g, orange1.1g021191m.g, orange1.1g021202m.g, orange1.1g021325m.g, orange1.1g021375m.g, orange1.1g021442m.g, orange1.1g021524m.g, orange1.1g021661m.g, orange1.1g021662m.g, orange1.1g021703m.g, orange1.1g021718m.g, orange1.1g021730m.g, orange1.1g021834m.g,
orange1.1g021864m.g, orange1.1g021941m.g, orange1.1g021990m.g, orange1.1g022007m.g, orange1.1g022095m.g, orange1.1g022100m.g, orange1.1g022103m.g, orange1.1g022120m.g, orange1.1g022178m.g, orange1.1g022380m.g, orange1.1g022386m.g, orange1.1g022392m.g, orange1.1g022406m.g, orange1.1g022434m.g, orange1.1g022492m.g, orange1.1g022614m.g, orange1.1g022618m.g, orange1.1g022632m.g, orange1.1g022743m.g, orange1.1g022785m.g, orange1.1g022802m.g, orange1.1g022973m.g, orange1.1g023044m.g, orange1.1g023056m.g, orange1.1g023195m.g,
orange1.1g023342m.g, orange1.1g023354m.g, orange1.1g023398m.g, orange1.1g023409m.g, orange1.1g023475m.g, orange1.1g023516m.g, orange1.1g023601m.g, orange1.1g023611m.g, orange1.1g023711m.g, orange1.1g023769m.g, orange1.1g023847m.g, orange1.1g023857m.g, orange1.1g023881m.g, orange1.1g023908m.g, orange1.1g024139m.g, orange1.1g024261m.g, orange1.1g024416m.g, orange1.1g024426m.g, orange1.1g024428m.g, orange1.1g024432m.g, orange1.1g024515m.g, orange1.1g024550m.g, orange1.1g024551m.g, orange1.1g024577m.g, orange1.1g024584m.g,
orange1.1g024602m.g, orange1.1g024620m.g, orange1.1g024657m.g, orange1.1g024722m.g, orange1.1g025038m.g, orange1.1g025070m.g, orange1.1g025166m.g, orange1.1g025176m.g, orange1.1g025251m.g, orange1.1g025273m.g, orange1.1g025356m.g, orange1.1g025401m.g, orange1.1g025471m.g, orange1.1g025474m.g, orange1.1g025515m.g, orange1.1g025560m.g, orange1.1g025714m.g, orange1.1g025876m.g, orange1.1g025879m.g, orange1.1g025987m.g, orange1.1g025998m.g, orange1.1g026001m.g, orange1.1g026047m.g, orange1.1g026058m.g, orange1.1g026067m.g,
orange1.1g026111m.g, orange1.1g026183m.g, orange1.1g026188m.g, orange1.1g026246m.g, orange1.1g026346m.g, orange1.1g026388m.g, orange1.1g026436m.g, orange1.1g026437m.g, orange1.1g026531m.g, orange1.1g026548m.g, orange1.1g026615m.g, orange1.1g026618m.g, orange1.1g026862m.g, orange1.1g026914m.g, orange1.1g026974m.g, orange1.1g026987m.g, orange1.1g027044m.g, orange1.1g027095m.g, orange1.1g027198m.g, orange1.1g027221m.g, orange1.1g027268m.g, orange1.1g027285m.g, orange1.1g027438m.g, orange1.1g027507m.g, orange1.1g027564m.g,
orange1.1g027733m.g, orange1.1g027849m.g, orange1.1g027898m.g, orange1.1g027901m.g, orange1.1g027935m.g, orange1.1g027937m.g, orange1.1g027949m.g, orange1.1g028236m.g, orange1.1g028481m.g, orange1.1g028487m.g, orange1.1g028566m.g, orange1.1g028569m.g, orange1.1g028705m.g, orange1.1g028724m.g, orange1.1g028777m.g, orange1.1g028808m.g, orange1.1g028841m.g, orange1.1g028847m.g, orange1.1g028913m.g, orange1.1g028921m.g, orange1.1g028980m.g, orange1.1g029090m.g, orange1.1g029171m.g, orange1.1g029191m.g, orange1.1g029257m.g,
orange1.1g029432m.g, orange1.1g029463m.g, orange1.1g029467m.g, orange1.1g029481m.g, orange1.1g029547m.g, orange1.1g029550m.g, orange1.1g029558m.g, orange1.1g029669m.g, orange1.1g029721m.g, orange1.1g029757m.g, orange1.1g029814m.g, orange1.1g029866m.g, orange1.1g029878m.g, orange1.1g029895m.g, orange1.1g029917m.g, orange1.1g030031m.g, orange1.1g030128m.g, orange1.1g030247m.g, orange1.1g030372m.g, orange1.1g030468m.g, orange1.1g030486m.g, orange1.1g030547m.g, orange1.1g030572m.g, orange1.1g030585m.g, orange1.1g030665m.g,
orange1.1g030695m.g, orange1.1g030698m.g, orange1.1g030711m.g, orange1.1g030784m.g, orange1.1g030829m.g, orange1.1g030911m.g, orange1.1g030994m.g, orange1.1g031007m.g, orange1.1g031031m.g, orange1.1g031168m.g, orange1.1g031191m.g, orange1.1g031202m.g, orange1.1g031252m.g, orange1.1g031301m.g, orange1.1g031308m.g, orange1.1g031467m.g, orange1.1g031480m.g, orange1.1g031529m.g, orange1.1g031562m.g, orange1.1g031564m.g, orange1.1g031669m.g, orange1.1g031724m.g, orange1.1g031783m.g, orange1.1g031860m.g, orange1.1g031865m.g,
orange1.1g031870m.g, orange1.1g031928m.g, orange1.1g031935m.g, orange1.1g032011m.g, orange1.1g032116m.g, orange1.1g032182m.g, orange1.1g032247m.g, orange1.1g032301m.g, orange1.1g032310m.g, orange1.1g032343m.g, orange1.1g032371m.g, orange1.1g032443m.g, orange1.1g032452m.g, orange1.1g032504m.g, orange1.1g032551m.g, orange1.1g032610m.g, orange1.1g032677m.g, orange1.1g032684m.g, orange1.1g032729m.g, orange1.1g032732m.g, orange1.1g032761m.g, orange1.1g032784m.g, orange1.1g032923m.g, orange1.1g032926m.g, orange1.1g032956m.g,
orange1.1g032984m.g, orange1.1g033015m.g, orange1.1g033046m.g, orange1.1g033078m.g, orange1.1g033130m.g, orange1.1g033135m.g, orange1.1g033223m.g, orange1.1g033244m.g, orange1.1g033307m.g, orange1.1g033354m.g, orange1.1g033443m.g, orange1.1g033493m.g, orange1.1g033600m.g, orange1.1g033649m.g, orange1.1g033721m.g, orange1.1g033738m.g, orange1.1g033799m.g, orange1.1g033886m.g, orange1.1g033901m.g, orange1.1g033919m.g, orange1.1g033956m.g, orange1.1g033985m.g, orange1.1g034098m.g, orange1.1g034171m.g, orange1.1g034220m.g,
orange1.1g034223m.g, orange1.1g034259m.g, orange1.1g034319m.g, orange1.1g034427m.g, orange1.1g034458m.g, orange1.1g034578m.g, orange1.1g034580m.g, orange1.1g034672m.g, orange1.1g034703m.g, orange1.1g034710m.g, orange1.1g034722m.g, orange1.1g034811m.g, orange1.1g034830m.g, orange1.1g034861m.g, orange1.1g034915m.g, orange1.1g034923m.g, orange1.1g034997m.g, orange1.1g035103m.g, orange1.1g035117m.g, orange1.1g035175m.g, orange1.1g035177m.g, orange1.1g035210m.g, orange1.1g035230m.g, orange1.1g035233m.g, orange1.1g035305m.g,
orange1.1g035374m.g, orange1.1g035407m.g, orange1.1g035428m.g, orange1.1g035486m.g, orange1.1g035500m.g, orange1.1g035566m.g, orange1.1g035567m.g, orange1.1g035586m.g, orange1.1g035595m.g, orange1.1g035609m.g, orange1.1g035621m.g, orange1.1g035649m.g, orange1.1g035656m.g, orange1.1g035671m.g, orange1.1g035686m.g, orange1.1g035690m.g, orange1.1g035692m.g, orange1.1g035711m.g, orange1.1g035714m.g, orange1.1g035731m.g, orange1.1g035734m.g, orange1.1g035741m.g, orange1.1g035754m.g, orange1.1g035781m.g, orange1.1g035814m.g,
orange1.1g035848m.g, orange1.1g035868m.g, orange1.1g035919m.g, orange1.1g035984m.g, orange1.1g036000m.g, orange1.1g036030m.g, orange1.1g036054m.g, orange1.1g036074m.g, orange1.1g036087m.g, orange1.1g036091m.g, orange1.1g036101m.g, orange1.1g036145m.g, orange1.1g036204m.g, orange1.1g036215m.g, orange1.1g036224m.g, orange1.1g036230m.g, orange1.1g036271m.g, orange1.1g036290m.g, orange1.1g036303m.g, orange1.1g036371m.g, orange1.1g036382m.g, orange1.1g036456m.g, orange1.1g036458m.g, orange1.1g036462m.g, orange1.1g036480m.g,
orange1.1g036506m.g, orange1.1g036522m.g, orange1.1g036537m.g, orange1.1g036551m.g, orange1.1g036558m.g, orange1.1g036601m.g, orange1.1g036632m.g, orange1.1g036665m.g, orange1.1g036666m.g, orange1.1g036687m.g, orange1.1g036694m.g, orange1.1g036695m.g, orange1.1g036740m.g, orange1.1g036789m.g, orange1.1g036793m.g, orange1.1g036799m.g, orange1.1g036803m.g, orange1.1g036811m.g, orange1.1g036857m.g, orange1.1g036862m.g, orange1.1g036930m.g, orange1.1g036950m.g, orange1.1g037018m.g, orange1.1g037028m.g, orange1.1g037037m.g,
orange1.1g037141m.g, orange1.1g037145m.g, orange1.1g037156m.g, orange1.1g037211m.g, orange1.1g037231m.g, orange1.1g037234m.g, orange1.1g037246m.g, orange1.1g037277m.g, orange1.1g037303m.g, orange1.1g037305m.g, orange1.1g037309m.g, orange1.1g037316m.g, orange1.1g037320m.g, orange1.1g037332m.g, orange1.1g037336m.g, orange1.1g037348m.g, orange1.1g037354m.g, orange1.1g037399m.g, orange1.1g037419m.g, orange1.1g037432m.g, orange1.1g037446m.g, orange1.1g037457m.g, orange1.1g037461m.g, orange1.1g037463m.g, orange1.1g037505m.g,
orange1.1g037529m.g, orange1.1g037530m.g, orange1.1g037554m.g, orange1.1g037564m.g, orange1.1g037577m.g, orange1.1g037655m.g, orange1.1g037680m.g, orange1.1g037693m.g, orange1.1g037694m.g, orange1.1g037700m.g, orange1.1g037714m.g, orange1.1g037748m.g, orange1.1g037765m.g, orange1.1g037785m.g, orange1.1g037814m.g, orange1.1g037843m.g, orange1.1g037850m.g, orange1.1g037863m.g, orange1.1g037872m.g, orange1.1g037896m.g, orange1.1g037897m.g, orange1.1g037941m.g, orange1.1g037952m.g, orange1.1g037966m.g, orange1.1g037971m.g,
orange1.1g037988m.g, orange1.1g037991m.g, orange1.1g038004m.g, orange1.1g038022m.g, orange1.1g038024m.g, orange1.1g038047m.g, orange1.1g038049m.g, orange1.1g038063m.g, orange1.1g038071m.g, orange1.1g038118m.g, orange1.1g038171m.g, orange1.1g038216m.g, orange1.1g038226m.g, orange1.1g038235m.g, orange1.1g038243m.g, orange1.1g038261m.g, orange1.1g038328m.g, orange1.1g038337m.g, orange1.1g038359m.g, orange1.1g038378m.g, orange1.1g038380m.g, orange1.1g038418m.g, orange1.1g038431m.g, orange1.1g038446m.g, orange1.1g038464m.g,
orange1.1g038468m.g, orange1.1g038530m.g, orange1.1g038538m.g, orange1.1g038558m.g, orange1.1g038576m.g, orange1.1g038580m.g, orange1.1g038592m.g, orange1.1g038613m.g, orange1.1g038614m.g, orange1.1g038640m.g, orange1.1g038654m.g, orange1.1g038710m.g, orange1.1g038722m.g, orange1.1g038741m.g, orange1.1g038750m.g, orange1.1g038773m.g, orange1.1g038777m.g, orange1.1g038781m.g, orange1.1g038818m.g, orange1.1g038826m.g, orange1.1g038836m.g, orange1.1g038845m.g, orange1.1g038853m.g, orange1.1g038916m.g, orange1.1g038928m.g,
orange1.1g038972m.g, orange1.1g038977m.g, orange1.1g038994m.g, orange1.1g038999m.g, orange1.1g039002m.g, orange1.1g039013m.g, orange1.1g039032m.g, orange1.1g039092m.g, orange1.1g039103m.g, orange1.1g039104m.g, orange1.1g039107m.g, orange1.1g039115m.g, orange1.1g039124m.g, orange1.1g039142m.g, orange1.1g039186m.g, orange1.1g039197m.g, orange1.1g039207m.g, orange1.1g039219m.g, orange1.1g039221m.g, orange1.1g039226m.g, orange1.1g039228m.g, orange1.1g039230m.g, orange1.1g039255m.g, orange1.1g039274m.g, orange1.1g039301m.g,
orange1.1g039337m.g, orange1.1g039343m.g, orange1.1g039365m.g, orange1.1g039387m.g, orange1.1g039390m.g, orange1.1g039420m.g, orange1.1g039424m.g, orange1.1g039475m.g, orange1.1g039549m.g, orange1.1g039560m.g, orange1.1g039575m.g, orange1.1g039631m.g, orange1.1g039654m.g, orange1.1g039680m.g, orange1.1g039708m.g, orange1.1g039728m.g, orange1.1g039766m.g, orange1.1g039831m.g, orange1.1g039886m.g, orange1.1g039890m.g, orange1.1g039899m.g, orange1.1g039955m.g, orange1.1g039986m.g, orange1.1g039993m.g, orange1.1g040018m.g,
orange1.1g040036m.g, orange1.1g040049m.g, orange1.1g040055m.g, orange1.1g040067m.g, orange1.1g040068m.g, orange1.1g040079m.g, orange1.1g040100m.g, orange1.1g040115m.g, orange1.1g040119m.g, orange1.1g040164m.g, orange1.1g040182m.g, orange1.1g040184m.g, orange1.1g040210m.g, orange1.1g040244m.g, orange1.1g040276m.g, orange1.1g040279m.g, orange1.1g040283m.g, orange1.1g040326m.g, orange1.1g040328m.g, orange1.1g040398m.g, orange1.1g040418m.g, orange1.1g040434m.g, orange1.1g040440m.g, orange1.1g040450m.g, orange1.1g040456m.g,
orange1.1g040458m.g, orange1.1g040459m.g, orange1.1g040460m.g, orange1.1g040462m.g, orange1.1g040472m.g, orange1.1g040481m.g, orange1.1g040489m.g, orange1.1g040510m.g, orange1.1g040522m.g, orange1.1g040530m.g, orange1.1g040543m.g, orange1.1g040558m.g, orange1.1g040615m.g, orange1.1g040623m.g, orange1.1g040656m.g, orange1.1g040697m.g, orange1.1g040698m.g, orange1.1g040719m.g, orange1.1g040722m.g, orange1.1g040726m.g, orange1.1g040747m.g, orange1.1g040749m.g, orange1.1g040752m.g, orange1.1g040760m.g, orange1.1g040778m.g,
orange1.1g040783m.g, orange1.1g040792m.g, orange1.1g040798m.g, orange1.1g040802m.g, orange1.1g040823m.g, orange1.1g040825m.g, orange1.1g040832m.g, orange1.1g040852m.g, orange1.1g040858m.g, orange1.1g040886m.g, orange1.1g040898m.g, orange1.1g040930m.g, orange1.1g040959m.g, orange1.1g040985m.g, orange1.1g040987m.g, orange1.1g041005m.g, orange1.1g041011m.g, orange1.1g041043m.g, orange1.1g041048m.g, orange1.1g041072m.g, orange1.1g041126m.g, orange1.1g041135m.g, orange1.1g041140m.g, orange1.1g041144m.g, orange1.1g041157m.g,
orange1.1g041178m.g, orange1.1g041190m.g, orange1.1g041193m.g, orange1.1g041206m.g, orange1.1g041215m.g, orange1.1g041224m.g, orange1.1g041253m.g, orange1.1g041254m.g, orange1.1g041329m.g, orange1.1g041331m.g, orange1.1g041355m.g, orange1.1g041357m.g, orange1.1g041453m.g, orange1.1g041454m.g, orange1.1g041477m.g, orange1.1g041555m.g, orange1.1g041589m.g, orange1.1g041599m.g, orange1.1g041617m.g, orange1.1g041631m.g, orange1.1g041669m.g, orange1.1g041686m.g, orange1.1g041724m.g, orange1.1g041736m.g, orange1.1g041737m.g,
orange1.1g041788m.g, orange1.1g041799m.g, orange1.1g041801m.g, orange1.1g041802m.g, orange1.1g041819m.g, orange1.1g041873m.g, orange1.1g041877m.g, orange1.1g041946m.g, orange1.1g041956m.g, orange1.1g041984m.g, orange1.1g042006m.g, orange1.1g042026m.g, orange1.1g042034m.g, orange1.1g042047m.g, orange1.1g042079m.g, orange1.1g042084m.g, orange1.1g042150m.g, orange1.1g042169m.g, orange1.1g042180m.g, orange1.1g042188m.g, orange1.1g042204m.g, orange1.1g042205m.g, orange1.1g042216m.g, orange1.1g042230m.g, orange1.1g042256m.g,
orange1.1g042282m.g, orange1.1g042319m.g, orange1.1g042336m.g, orange1.1g042346m.g, orange1.1g042357m.g, orange1.1g042361m.g, orange1.1g042396m.g, orange1.1g042408m.g, orange1.1g042418m.g, orange1.1g042433m.g, orange1.1g042461m.g, orange1.1g042475m.g, orange1.1g042485m.g, orange1.1g042486m.g, orange1.1g042508m.g, orange1.1g042555m.g, orange1.1g042559m.g, orange1.1g042565m.g, orange1.1g042568m.g, orange1.1g042571m.g, orange1.1g042591m.g, orange1.1g042618m.g, orange1.1g042641m.g, orange1.1g042679m.g, orange1.1g042687m.g,
orange1.1g042694m.g, orange1.1g042704m.g, orange1.1g042739m.g, orange1.1g042747m.g, orange1.1g042754m.g, orange1.1g042797m.g, orange1.1g042815m.g, orange1.1g042842m.g, orange1.1g042849m.g, orange1.1g042851m.g, orange1.1g042852m.g, orange1.1g042871m.g, orange1.1g042887m.g, orange1.1g042900m.g, orange1.1g042908m.g, orange1.1g042934m.g, orange1.1g042936m.g, orange1.1g042940m.g, orange1.1g042941m.g, orange1.1g043014m.g, orange1.1g043017m.g, orange1.1g043024m.g, orange1.1g043053m.g, orange1.1g043100m.g, orange1.1g043111m.g,
orange1.1g043132m.g, orange1.1g043170m.g, orange1.1g043189m.g, orange1.1g043224m.g, orange1.1g043249m.g, orange1.1g043251m.g, orange1.1g043301m.g, orange1.1g043309m.g, orange1.1g043318m.g, orange1.1g043344m.g, orange1.1g043400m.g, orange1.1g043454m.g, orange1.1g043459m.g, orange1.1g043461m.g, orange1.1g043472m.g, orange1.1g043557m.g, orange1.1g043611m.g, orange1.1g043630m.g, orange1.1g043632m.g, orange1.1g043636m.g, orange1.1g043639m.g, orange1.1g043654m.g, orange1.1g043671m.g, orange1.1g043693m.g, orange1.1g043741m.g,
orange1.1g043802m.g, orange1.1g043805m.g, orange1.1g043818m.g, orange1.1g043821m.g, orange1.1g043856m.g, orange1.1g043863m.g, orange1.1g043929m.g, orange1.1g043969m.g, orange1.1g043987m.g, orange1.1g043988m.g, orange1.1g043992m.g, orange1.1g044006m.g, orange1.1g044014m.g, orange1.1g044020m.g, orange1.1g044025m.g, orange1.1g044049m.g, orange1.1g044051m.g, orange1.1g044070m.g, orange1.1g044089m.g, orange1.1g044097m.g, orange1.1g044099m.g, orange1.1g044157m.g, orange1.1g044183m.g, orange1.1g044211m.g, orange1.1g044333m.g,
orange1.1g044346m.g, orange1.1g044349m.g, orange1.1g044362m.g, orange1.1g044374m.g, orange1.1g044398m.g, orange1.1g044401m.g, orange1.1g044425m.g, orange1.1g044440m.g, orange1.1g044520m.g, orange1.1g044622m.g, orange1.1g044627m.g, orange1.1g044636m.g, orange1.1g044648m.g, orange1.1g044657m.g, orange1.1g044658m.g, orange1.1g044661m.g, orange1.1g044691m.g, orange1.1g044697m.g, orange1.1g044728m.g, orange1.1g044772m.g, orange1.1g044777m.g, orange1.1g044780m.g, orange1.1g044800m.g, orange1.1g044845m.g, orange1.1g044850m.g,
orange1.1g044856m.g, orange1.1g044914m.g, orange1.1g044922m.g, orange1.1g044941m.g, orange1.1g044973m.g, orange1.1g044981m.g, orange1.1g045005m.g, orange1.1g045026m.g, orange1.1g045134m.g, orange1.1g045158m.g, orange1.1g045163m.g, orange1.1g045199m.g, orange1.1g045213m.g, orange1.1g045215m.g, orange1.1g045247m.g, orange1.1g045262m.g, orange1.1g045271m.g, orange1.1g045278m.g, orange1.1g045316m.g, orange1.1g045426m.g, orange1.1g045441m.g, orange1.1g045447m.g, orange1.1g045452m.g, orange1.1g045454m.g, orange1.1g045482m.g,
orange1.1g045524m.g, orange1.1g045548m.g, orange1.1g045553m.g, orange1.1g045569m.g, orange1.1g045578m.g, orange1.1g045606m.g, orange1.1g045609m.g, orange1.1g045610m.g, orange1.1g045634m.g, orange1.1g045639m.g, orange1.1g045643m.g, orange1.1g045660m.g, orange1.1g045678m.g, orange1.1g045707m.g, orange1.1g045757m.g, orange1.1g045785m.g, orange1.1g045819m.g, orange1.1g045834m.g, orange1.1g045856m.g, orange1.1g045906m.g, orange1.1g045917m.g, orange1.1g045930m.g, orange1.1g045948m.g, orange1.1g045950m.g, orange1.1g045956m.g,
orange1.1g045962m.g, orange1.1g045965m.g, orange1.1g046011m.g, orange1.1g046054m.g, orange1.1g046071m.g, orange1.1g046091m.g, orange1.1g046111m.g, orange1.1g046114m.g, orange1.1g046163m.g, orange1.1g046164m.g, orange1.1g046172m.g, orange1.1g046178m.g, orange1.1g046228m.g, orange1.1g046241m.g, orange1.1g046248m.g, orange1.1g046280m.g, orange1.1g046296m.g, orange1.1g046304m.g, orange1.1g046355m.g, orange1.1g046396m.g, orange1.1g046440m.g, orange1.1g046454m.g, orange1.1g046469m.g, orange1.1g046479m.g, orange1.1g046487m.g,
orange1.1g046514m.g, orange1.1g046525m.g, orange1.1g046552m.g, orange1.1g046568m.g, orange1.1g046577m.g, orange1.1g046586m.g, orange1.1g046598m.g, orange1.1g046613m.g, orange1.1g046627m.g, orange1.1g046656m.g, orange1.1g046660m.g, orange1.1g046684m.g, orange1.1g046732m.g, orange1.1g046773m.g, orange1.1g046783m.g, orange1.1g046796m.g, orange1.1g046813m.g, orange1.1g046848m.g, orange1.1g046861m.g, orange1.1g046885m.g, orange1.1g046948m.g, orange1.1g046967m.g, orange1.1g047012m.g, orange1.1g047016m.g, orange1.1g047037m.g,
orange1.1g047051m.g, orange1.1g047056m.g, orange1.1g047145m.g, orange1.1g047149m.g, orange1.1g047150m.g, orange1.1g047154m.g, orange1.1g047177m.g, orange1.1g047182m.g, orange1.1g047209m.g, orange1.1g047266m.g, orange1.1g047273m.g, orange1.1g047285m.g, orange1.1g047333m.g, orange1.1g047422m.g, orange1.1g047429m.g, orange1.1g047478m.g, orange1.1g047489m.g, orange1.1g047514m.g, orange1.1g047533m.g, orange1.1g047556m.g, orange1.1g047559m.g, orange1.1g047568m.g, orange1.1g047569m.g, orange1.1g047572m.g, orange1.1g047574m.g,
orange1.1g047611m.g, orange1.1g047621m.g, orange1.1g047639m.g, orange1.1g047642m.g, orange1.1g047719m.g, orange1.1g047721m.g, orange1.1g047733m.g, orange1.1g047745m.g, orange1.1g047750m.g, orange1.1g047771m.g, orange1.1g047772m.g, orange1.1g047780m.g, orange1.1g047785m.g, orange1.1g047830m.g, orange1.1g047850m.g, orange1.1g047851m.g, orange1.1g047854m.g, orange1.1g047861m.g, orange1.1g047870m.g, orange1.1g047879m.g, orange1.1g047900m.g, orange1.1g048025m.g, orange1.1g048074m.g, orange1.1g048083m.g, orange1.1g048114m.g,
orange1.1g048158m.g, orange1.1g048188m.g, orange1.1g048191m.g, orange1.1g048198m.g, orange1.1g048245m.g, orange1.1g048247m.g, orange1.1g048259m.g, orange1.1g048295m.g, orange1.1g048306m.g, orange1.1g048349m.g, orange1.1g048384m.g, orange1.1g048431m.g, orange1.1g048437m.g, orange1.1g048450m.g, orange1.1g048461m.g, orange1.1g048504m.g, orange1.1g048572m.g, orange1.1g048582m.g, orange1.1g048594m.g, orange1.1g048599m.g, orange1.1g048650m.g, orange1.1g048658m.g, orange1.1g048709m.g, orange1.1g048727m.g, orange1.1g048730m.g,
orange1.1g048735m.g, orange1.1g048741m.g, orange1.1g048756m.g, orange1.1g048789m.g
